Organism: Georhizobium profundi. Proteins placed by automatic annotation (unreviewed entries).

Other members. Genes: acpP (D5400_15280, A0A3Q8XUH8), D5400_09240 (A0A3S9B3D0)

Pathway: KDO(2)-lipid A biosynthesis (glycolipid biosynthesis) in Georhizobium profundi.
